Methylglyoxal degradation in Paenacidovorax monticola

Class: Secondary metabolite metabolism. Proteins placed by automatic annotation (unreviewed entries).

Sub-pathway: (R)-lactate from methylglyoxal
Step 1 of 2: lactoylglutathione lyase (EC 4.4.1.5). Genes: gloA (H9L24_04760, A0A7H0HI44)
  (R)-S-lactoylglutathione = methylglyoxal + glutathione [RHEA:19069]
Step 2 of 2: hydroxyacylglutathione hydrolase (EC 3.1.2.6). Genes: gloB (H9L24_01320, A0A7H0HGL3)
  an S-(2-hydroxyacyl)glutathione + H2O = a 2-hydroxy carboxylate + glutathione + H(+) [RHEA:21864]
